Regulon: glysoja_004212 targets (part 1 of 3)
Species: Glycine soja
Database: PlantRegMap
Method: promoter scan with the factor's binding motif, no further support

Genes with the motif in their promoter (3988):
glysoja_000005, glysoja_000013, glysoja_000027, glysoja_000056, glysoja_000059, glysoja_000079, glysoja_000118, glysoja_000128, glysoja_000130, glysoja_000131, glysoja_000136, glysoja_000140, glysoja_000145, glysoja_000175, glysoja_000179, glysoja_000192, glysoja_000208, glysoja_000226, glysoja_000228, glysoja_000234, glysoja_000248, glysoja_000255, glysoja_000259, glysoja_000285, glysoja_000298,
glysoja_000299, glysoja_000308, glysoja_000318, glysoja_000338, glysoja_000365, glysoja_000369, glysoja_000385, glysoja_000386, glysoja_000389, glysoja_000402, glysoja_000416, glysoja_000435, glysoja_000448, glysoja_000450, glysoja_000475, glysoja_000485, glysoja_000497, glysoja_000504, glysoja_000512, glysoja_000520, glysoja_000521, glysoja_000547, glysoja_000598, glysoja_000603, glysoja_000661,
glysoja_000680, glysoja_000714, glysoja_000737, glysoja_000764, glysoja_000776, glysoja_000807, glysoja_000812, glysoja_000814, glysoja_000823, glysoja_000836, glysoja_000848, glysoja_000862, glysoja_000867, glysoja_000877, glysoja_000880, glysoja_000893, glysoja_000894, glysoja_000910, glysoja_000911, glysoja_000915, glysoja_000921, glysoja_000929, glysoja_000972, glysoja_000991, glysoja_000992,
glysoja_001012, glysoja_001014, glysoja_001032, glysoja_001036, glysoja_001044, glysoja_001046, glysoja_001056, glysoja_001063, glysoja_001100, glysoja_001105, glysoja_001109, glysoja_001114, glysoja_001190, glysoja_001204, glysoja_001205, glysoja_001221, glysoja_001299, glysoja_001306, glysoja_001307, glysoja_001308, glysoja_001327, glysoja_001345, glysoja_001348, glysoja_001392, glysoja_001409,
glysoja_001426, glysoja_001449, glysoja_001458, glysoja_001462, glysoja_001478, glysoja_001483, glysoja_001492, glysoja_001517, glysoja_001527, glysoja_001564, glysoja_001567, glysoja_001568, glysoja_001621, glysoja_001622, glysoja_001630, glysoja_001633, glysoja_001636, glysoja_001694, glysoja_001699, glysoja_001741, glysoja_001761, glysoja_001772, glysoja_001836, glysoja_001853, glysoja_001877,
glysoja_001879, glysoja_001885, glysoja_001943, glysoja_001959, glysoja_001967, glysoja_001996, glysoja_002001, glysoja_002022, glysoja_002051, glysoja_002079, glysoja_002082, glysoja_002086, glysoja_002091, glysoja_002139, glysoja_002157, glysoja_002175, glysoja_002177, glysoja_002194, glysoja_002195, glysoja_002210, glysoja_002241, glysoja_002244, glysoja_002257, glysoja_002259, glysoja_002268,
glysoja_002276, glysoja_002304, glysoja_002312, glysoja_002326, glysoja_002328, glysoja_002359, glysoja_002362, glysoja_002367, glysoja_002376, glysoja_002393, glysoja_002406, glysoja_002408, glysoja_002413, glysoja_002434, glysoja_002436, glysoja_002439, glysoja_002463, glysoja_002473, glysoja_002479, glysoja_002486, glysoja_002488, glysoja_002492, glysoja_002500, glysoja_002508, glysoja_002510,
glysoja_002537, glysoja_002543, glysoja_002566, glysoja_002577, glysoja_002583, glysoja_002584, glysoja_002593, glysoja_002603, glysoja_002607, glysoja_002615, glysoja_002671, glysoja_002708, glysoja_002737, glysoja_002738, glysoja_002761, glysoja_002768, glysoja_002788, glysoja_002789, glysoja_002795, glysoja_002807, glysoja_002813, glysoja_002816, glysoja_002820, glysoja_002832, glysoja_002837,
glysoja_002847, glysoja_002866, glysoja_002873, glysoja_002874, glysoja_002879, glysoja_002888, glysoja_002893, glysoja_002896, glysoja_002959, glysoja_002964, glysoja_002994, glysoja_002996, glysoja_003002, glysoja_003028, glysoja_003043, glysoja_003062, glysoja_003067, glysoja_003082, glysoja_003150, glysoja_003153, glysoja_003154, glysoja_003169, glysoja_003175, glysoja_003178, glysoja_003180,
glysoja_003198, glysoja_003232, glysoja_003268, glysoja_003311, glysoja_003315, glysoja_003333, glysoja_003384, glysoja_003440, glysoja_003456, glysoja_003470, glysoja_003493, glysoja_003495, glysoja_003499, glysoja_003508, glysoja_003510, glysoja_003522, glysoja_003556, glysoja_003568, glysoja_003580, glysoja_003585, glysoja_003595, glysoja_003597, glysoja_003601, glysoja_003622, glysoja_003632,
glysoja_003649, glysoja_003654, glysoja_003660, glysoja_003661, glysoja_003672, glysoja_003677, glysoja_003680, glysoja_003696, glysoja_003713, glysoja_003720, glysoja_003743, glysoja_003757, glysoja_003761, glysoja_003775, glysoja_003780, glysoja_003783, glysoja_003791, glysoja_003792, glysoja_003806, glysoja_003808, glysoja_003817, glysoja_003818, glysoja_003836, glysoja_003837, glysoja_003848,
glysoja_003854, glysoja_003865, glysoja_003866, glysoja_003869, glysoja_003916, glysoja_003940, glysoja_003945, glysoja_003955, glysoja_003980, glysoja_003987, glysoja_004011, glysoja_004012, glysoja_004022, glysoja_004045, glysoja_004052, glysoja_004057, glysoja_004060, glysoja_004065, glysoja_004084, glysoja_004093, glysoja_004109, glysoja_004129, glysoja_004173, glysoja_004193, glysoja_004199,
glysoja_004207, glysoja_004215, glysoja_004248, glysoja_004256, glysoja_004257, glysoja_004263, glysoja_004285, glysoja_004286, glysoja_004343, glysoja_004348, glysoja_004362, glysoja_004367, glysoja_004374, glysoja_004381, glysoja_004382, glysoja_004386, glysoja_004399, glysoja_004441, glysoja_004442, glysoja_004453, glysoja_004463, glysoja_004475, glysoja_004484, glysoja_004485, glysoja_004497,
glysoja_004509, glysoja_004514, glysoja_004529, glysoja_004566, glysoja_004570, glysoja_004571, glysoja_004576, glysoja_004582, glysoja_004594, glysoja_004602, glysoja_004605, glysoja_004618, glysoja_004619, glysoja_004621, glysoja_004647, glysoja_004653, glysoja_004679, glysoja_004710, glysoja_004749, glysoja_004752, glysoja_004753, glysoja_004760, glysoja_004765, glysoja_004770, glysoja_004795,
glysoja_004806, glysoja_004814, glysoja_004829, glysoja_004852, glysoja_004864, glysoja_004870, glysoja_004872, glysoja_004894, glysoja_004900, glysoja_004907, glysoja_004930, glysoja_004950, glysoja_004958, glysoja_004966, glysoja_004984, glysoja_005005, glysoja_005050, glysoja_005077, glysoja_005086, glysoja_005118, glysoja_005150, glysoja_005153, glysoja_005154, glysoja_005160, glysoja_005165,
glysoja_005166, glysoja_005201, glysoja_005223, glysoja_005224, glysoja_005228, glysoja_005230, glysoja_005235, glysoja_005271, glysoja_005280, glysoja_005301, glysoja_005307, glysoja_005325, glysoja_005327, glysoja_005378, glysoja_005382, glysoja_005384, glysoja_005405, glysoja_005433, glysoja_005446, glysoja_005462, glysoja_005468, glysoja_005474, glysoja_005493, glysoja_005510, glysoja_005530,
glysoja_005537, glysoja_005546, glysoja_005554, glysoja_005555, glysoja_005558, glysoja_005604, glysoja_005628, glysoja_005638, glysoja_005668, glysoja_005674, glysoja_005682, glysoja_005688, glysoja_005699, glysoja_005702, glysoja_005720, glysoja_005722, glysoja_005724, glysoja_005725, glysoja_005733, glysoja_005761, glysoja_005774, glysoja_005776, glysoja_005778, glysoja_005842, glysoja_005845,
glysoja_005846, glysoja_005867, glysoja_005875, glysoja_005886, glysoja_005922, glysoja_005925, glysoja_005933, glysoja_005981, glysoja_005989, glysoja_006014, glysoja_006036, glysoja_006042, glysoja_006069, glysoja_006077, glysoja_006080, glysoja_006085, glysoja_006086, glysoja_006098, glysoja_006100, glysoja_006112, glysoja_006127, glysoja_006171, glysoja_006174, glysoja_006179, glysoja_006200,
glysoja_006204, glysoja_006236, glysoja_006238, glysoja_006253, glysoja_006278, glysoja_006330, glysoja_006341, glysoja_006366, glysoja_006378, glysoja_006412, glysoja_006415, glysoja_006423, glysoja_006453, glysoja_006456, glysoja_006461, glysoja_006467, glysoja_006474, glysoja_006494, glysoja_006496, glysoja_006499, glysoja_006500, glysoja_006515, glysoja_006563, glysoja_006566, glysoja_006590,
glysoja_006599, glysoja_006603, glysoja_006611, glysoja_006638, glysoja_006644, glysoja_006652, glysoja_006662, glysoja_006679, glysoja_006687, glysoja_006692, glysoja_006696, glysoja_006717, glysoja_006759, glysoja_006762, glysoja_006774, glysoja_006799, glysoja_006830, glysoja_006845, glysoja_006849, glysoja_006874, glysoja_006892, glysoja_006917, glysoja_006922, glysoja_006927, glysoja_006935,
glysoja_006949, glysoja_006952, glysoja_006953, glysoja_006985, glysoja_007001, glysoja_007021, glysoja_007063, glysoja_007066, glysoja_007072, glysoja_007093, glysoja_007101, glysoja_007122, glysoja_007125, glysoja_007133, glysoja_007135, glysoja_007146, glysoja_007156, glysoja_007179, glysoja_007252, glysoja_007255, glysoja_007260, glysoja_007295, glysoja_007296, glysoja_007305, glysoja_007309,
glysoja_007319, glysoja_007321, glysoja_007322, glysoja_007333, glysoja_007343, glysoja_007346, glysoja_007369, glysoja_007375, glysoja_007379, glysoja_007387, glysoja_007395, glysoja_007399, glysoja_007421, glysoja_007427, glysoja_007478, glysoja_007483, glysoja_007485, glysoja_007492, glysoja_007493, glysoja_007498, glysoja_007508, glysoja_007511, glysoja_007528, glysoja_007542, glysoja_007553,
glysoja_007555, glysoja_007561, glysoja_007564, glysoja_007581, glysoja_007595, glysoja_007604, glysoja_007609, glysoja_007653, glysoja_007697, glysoja_007708, glysoja_007725, glysoja_007727, glysoja_007747, glysoja_007761, glysoja_007774, glysoja_007822, glysoja_007823, glysoja_007843, glysoja_007866, glysoja_007872, glysoja_007873, glysoja_007875, glysoja_007895, glysoja_007898, glysoja_007906,
glysoja_007912, glysoja_007923, glysoja_007924, glysoja_007933, glysoja_007945, glysoja_007952, glysoja_007972, glysoja_007975, glysoja_007995, glysoja_008000, glysoja_008001, glysoja_008012, glysoja_008034, glysoja_008043, glysoja_008064, glysoja_008070, glysoja_008079, glysoja_008100, glysoja_008113, glysoja_008114, glysoja_008129, glysoja_008138, glysoja_008139, glysoja_008149, glysoja_008182,
glysoja_008220, glysoja_008224, glysoja_008228, glysoja_008234, glysoja_008252, glysoja_008270, glysoja_008282, glysoja_008286, glysoja_008288, glysoja_008326, glysoja_008329, glysoja_008330, glysoja_008338, glysoja_008349, glysoja_008358, glysoja_008363, glysoja_008371, glysoja_008381, glysoja_008406, glysoja_008453, glysoja_008472, glysoja_008482, glysoja_008507, glysoja_008511, glysoja_008547,
glysoja_008578, glysoja_008587, glysoja_008600, glysoja_008655, glysoja_008669, glysoja_008680, glysoja_008716, glysoja_008757, glysoja_008766, glysoja_008772, glysoja_008781, glysoja_008782, glysoja_008797, glysoja_008802, glysoja_008805, glysoja_008807, glysoja_008810, glysoja_008836, glysoja_008849, glysoja_008856, glysoja_008863, glysoja_008889, glysoja_008904, glysoja_008925, glysoja_008936,
glysoja_008938, glysoja_008944, glysoja_008955, glysoja_008960, glysoja_008968, glysoja_008980, glysoja_008985, glysoja_009005, glysoja_009020, glysoja_009032, glysoja_009038, glysoja_009043, glysoja_009057, glysoja_009070, glysoja_009073, glysoja_009089, glysoja_009099, glysoja_009102, glysoja_009141, glysoja_009146, glysoja_009152, glysoja_009154, glysoja_009160, glysoja_009165, glysoja_009166,
glysoja_009172, glysoja_009185, glysoja_009193, glysoja_009214, glysoja_009269, glysoja_009270, glysoja_009273, glysoja_009282, glysoja_009325, glysoja_009336, glysoja_009352, glysoja_009360, glysoja_009383, glysoja_009412, glysoja_009419, glysoja_009455, glysoja_009471, glysoja_009480, glysoja_009491, glysoja_009498, glysoja_009503, glysoja_009518, glysoja_009546, glysoja_009585, glysoja_009598,
glysoja_009605, glysoja_009606, glysoja_009637, glysoja_009671, glysoja_009683, glysoja_009685, glysoja_009686, glysoja_009696, glysoja_009701, glysoja_009710, glysoja_009717, glysoja_009722, glysoja_009753, glysoja_009754, glysoja_009762, glysoja_009774, glysoja_009775, glysoja_009776, glysoja_009787, glysoja_009827, glysoja_009830, glysoja_009840, glysoja_009841, glysoja_009848, glysoja_009849,
glysoja_009855, glysoja_009863, glysoja_009898, glysoja_009920, glysoja_009936, glysoja_009961, glysoja_009964, glysoja_009969, glysoja_010011, glysoja_010015, glysoja_010018, glysoja_010021, glysoja_010032, glysoja_010033, glysoja_010044, glysoja_010059, glysoja_010062, glysoja_010065, glysoja_010080, glysoja_010105, glysoja_010114, glysoja_010136, glysoja_010166, glysoja_010168, glysoja_010173,
glysoja_010178, glysoja_010208, glysoja_010220, glysoja_010221, glysoja_010240, glysoja_010243, glysoja_010253, glysoja_010276, glysoja_010286, glysoja_010313, glysoja_010326, glysoja_010354, glysoja_010357, glysoja_010358, glysoja_010375, glysoja_010379, glysoja_010380, glysoja_010395, glysoja_010411, glysoja_010443, glysoja_010455, glysoja_010460, glysoja_010462, glysoja_010496, glysoja_010500,
glysoja_010501, glysoja_010508, glysoja_010523, glysoja_010534, glysoja_010536, glysoja_010538, glysoja_010555, glysoja_010566, glysoja_010590, glysoja_010598, glysoja_010610, glysoja_010613, glysoja_010627, glysoja_010641, glysoja_010659, glysoja_010675, glysoja_010676, glysoja_010678, glysoja_010686, glysoja_010717, glysoja_010719, glysoja_010726, glysoja_010729, glysoja_010735, glysoja_010755,
glysoja_010762, glysoja_010773, glysoja_010777, glysoja_010779, glysoja_010807, glysoja_010812, glysoja_010822, glysoja_010825, glysoja_010833, glysoja_010842, glysoja_010845, glysoja_010850, glysoja_010883, glysoja_010884, glysoja_010896, glysoja_010902, glysoja_010918, glysoja_010932, glysoja_010933, glysoja_010934, glysoja_010941, glysoja_010946, glysoja_010948, glysoja_010953, glysoja_010960,
glysoja_010967, glysoja_010968, glysoja_010987, glysoja_010990, glysoja_011000, glysoja_011024, glysoja_011064, glysoja_011073, glysoja_011101, glysoja_011112, glysoja_011122, glysoja_011128, glysoja_011142, glysoja_011160, glysoja_011171, glysoja_011205, glysoja_011261, glysoja_011285, glysoja_011294, glysoja_011295, glysoja_011304, glysoja_011312, glysoja_011317, glysoja_011322, glysoja_011328,
glysoja_011335, glysoja_011346, glysoja_011370, glysoja_011372, glysoja_011374, glysoja_011375, glysoja_011376, glysoja_011382, glysoja_011391, glysoja_011415, glysoja_011417, glysoja_011432, glysoja_011439, glysoja_011450, glysoja_011455, glysoja_011470, glysoja_011488, glysoja_011491, glysoja_011496, glysoja_011502, glysoja_011517, glysoja_011529, glysoja_011541, glysoja_011544, glysoja_011551,
glysoja_011563, glysoja_011570, glysoja_011581, glysoja_011594, glysoja_011614, glysoja_011642, glysoja_011671, glysoja_011683, glysoja_011703, glysoja_011732, glysoja_011773, glysoja_011781, glysoja_011788, glysoja_011800, glysoja_011809, glysoja_011813, glysoja_011830, glysoja_011837, glysoja_011841, glysoja_011865, glysoja_011867, glysoja_011882, glysoja_011887, glysoja_011898, glysoja_011899,
glysoja_011906, glysoja_011913, glysoja_011925, glysoja_011941, glysoja_011949, glysoja_011965, glysoja_011970, glysoja_011987, glysoja_011990, glysoja_011996, glysoja_011999, glysoja_012019, glysoja_012029, glysoja_012040, glysoja_012044, glysoja_012066, glysoja_012071, glysoja_012092, glysoja_012095, glysoja_012139, glysoja_012141, glysoja_012146, glysoja_012148, glysoja_012150, glysoja_012179,
glysoja_012189, glysoja_012206, glysoja_012209, glysoja_012214, glysoja_012216, glysoja_012237, glysoja_012249, glysoja_012256, glysoja_012259, glysoja_012277, glysoja_012280, glysoja_012293, glysoja_012304, glysoja_012307, glysoja_012320, glysoja_012368, glysoja_012396, glysoja_012431, glysoja_012436, glysoja_012440, glysoja_012469, glysoja_012473, glysoja_012489, glysoja_012515, glysoja_012554,
glysoja_012570, glysoja_012583, glysoja_012594, glysoja_012613, glysoja_012617, glysoja_012625, glysoja_012631, glysoja_012635, glysoja_012640, glysoja_012658, glysoja_012688, glysoja_012699, glysoja_012736, glysoja_012750, glysoja_012756, glysoja_012759, glysoja_012789, glysoja_012794, glysoja_012807, glysoja_012808, glysoja_012816, glysoja_012819, glysoja_012836, glysoja_012845, glysoja_012857,
glysoja_012860, glysoja_012881, glysoja_012912, glysoja_012914, glysoja_012945, glysoja_012953, glysoja_012955, glysoja_012973, glysoja_012991, glysoja_012993, glysoja_013008, glysoja_013010, glysoja_013049, glysoja_013054, glysoja_013056, glysoja_013057, glysoja_013080, glysoja_013088, glysoja_013092, glysoja_013129, glysoja_013139, glysoja_013160, glysoja_013174, glysoja_013176, glysoja_013178,
glysoja_013179, glysoja_013182, glysoja_013188, glysoja_013192, glysoja_013214, glysoja_013238, glysoja_013239, glysoja_013247, glysoja_013251, glysoja_013253, glysoja_013256, glysoja_013259, glysoja_013264, glysoja_013277, glysoja_013301, glysoja_013321, glysoja_013327, glysoja_013359, glysoja_013360, glysoja_013387, glysoja_013391, glysoja_013397, glysoja_013398, glysoja_013406, glysoja_013423,
glysoja_013425, glysoja_013446, glysoja_013451, glysoja_013464, glysoja_013473, glysoja_013474, glysoja_013495, glysoja_013543, glysoja_013548, glysoja_013600, glysoja_013604, glysoja_013654, glysoja_013655, glysoja_013662, glysoja_013680, glysoja_013686, glysoja_013737, glysoja_013747, glysoja_013762, glysoja_013772, glysoja_013775, glysoja_013782, glysoja_013785, glysoja_013803, glysoja_013822,
glysoja_013825, glysoja_013830, glysoja_013835, glysoja_013839, glysoja_013860, glysoja_013861, glysoja_013873, glysoja_013883, glysoja_013886, glysoja_013909, glysoja_013912, glysoja_013922, glysoja_013923, glysoja_013925, glysoja_013928, glysoja_013939, glysoja_013956, glysoja_013957, glysoja_013965, glysoja_013975, glysoja_014008, glysoja_014009, glysoja_014026, glysoja_014039, glysoja_014044,
glysoja_014059, glysoja_014072, glysoja_014085, glysoja_014106, glysoja_014121, glysoja_014133, glysoja_014140, glysoja_014146, glysoja_014173, glysoja_014174, glysoja_014180, glysoja_014183, glysoja_014185, glysoja_014189, glysoja_014222, glysoja_014250, glysoja_014252, glysoja_014276, glysoja_014281, glysoja_014305, glysoja_014314, glysoja_014316, glysoja_014317, glysoja_014328, glysoja_014342,
glysoja_014345, glysoja_014361, glysoja_014372, glysoja_014396, glysoja_014423, glysoja_014449, glysoja_014465, glysoja_014484, glysoja_014492, glysoja_014509, glysoja_014512, glysoja_014526, glysoja_014530, glysoja_014536, glysoja_014581, glysoja_014604, glysoja_014612, glysoja_014616, glysoja_014666, glysoja_014670, glysoja_014696, glysoja_014707, glysoja_014720, glysoja_014756, glysoja_014764,
glysoja_014785, glysoja_014796, glysoja_014800, glysoja_014801, glysoja_014837, glysoja_014839, glysoja_014844, glysoja_014870, glysoja_014891, glysoja_014924, glysoja_014925, glysoja_014954, glysoja_014977, glysoja_014986, glysoja_015012, glysoja_015043, glysoja_015045, glysoja_015069, glysoja_015075, glysoja_015078, glysoja_015084, glysoja_015087, glysoja_015097, glysoja_015117, glysoja_015126,
glysoja_015136, glysoja_015160, glysoja_015190, glysoja_015217, glysoja_015256, glysoja_015283, glysoja_015298, glysoja_015303, glysoja_015309, glysoja_015315, glysoja_015320, glysoja_015323, glysoja_015339, glysoja_015393, glysoja_015412, glysoja_015429, glysoja_015463, glysoja_015464, glysoja_015472, glysoja_015482, glysoja_015495, glysoja_015510, glysoja_015528, glysoja_015531, glysoja_015543,
glysoja_015562, glysoja_015569, glysoja_015589, glysoja_015595, glysoja_015598, glysoja_015603, glysoja_015605, glysoja_015633, glysoja_015645, glysoja_015668, glysoja_015669, glysoja_015670, glysoja_015674, glysoja_015688, glysoja_015708, glysoja_015714, glysoja_015728, glysoja_015737, glysoja_015743, glysoja_015746, glysoja_015756, glysoja_015758, glysoja_015764, glysoja_015776, glysoja_015791,
glysoja_015793, glysoja_015808, glysoja_015810, glysoja_015821, glysoja_015825, glysoja_015837, glysoja_015848, glysoja_015867, glysoja_015868, glysoja_015908, glysoja_015914, glysoja_015927, glysoja_015929, glysoja_015945, glysoja_015948, glysoja_015970, glysoja_016035, glysoja_016089, glysoja_016113, glysoja_016146, glysoja_016151, glysoja_016172, glysoja_016196, glysoja_016206, glysoja_016241,
glysoja_016249, glysoja_016272, glysoja_016277, glysoja_016283, glysoja_016288, glysoja_016290, glysoja_016295, glysoja_016298, glysoja_016309, glysoja_016310, glysoja_016312, glysoja_016317, glysoja_016318, glysoja_016327, glysoja_016343, glysoja_016346, glysoja_016378, glysoja_016386, glysoja_016391, glysoja_016397, glysoja_016456, glysoja_016468, glysoja_016469, glysoja_016481, glysoja_016497,
glysoja_016501, glysoja_016541, glysoja_016577, glysoja_016604, glysoja_016629, glysoja_016636, glysoja_016641, glysoja_016645, glysoja_016646, glysoja_016656, glysoja_016673, glysoja_016674, glysoja_016676, glysoja_016679, glysoja_016680, glysoja_016681, glysoja_016694, glysoja_016700, glysoja_016707, glysoja_016719, glysoja_016728, glysoja_016753, glysoja_016755, glysoja_016762, glysoja_016769,
glysoja_016770, glysoja_016771, glysoja_016783, glysoja_016789, glysoja_016808, glysoja_016813, glysoja_016818, glysoja_016863, glysoja_016865, glysoja_016869, glysoja_016942, glysoja_016953, glysoja_016968, glysoja_016980, glysoja_016989, glysoja_016993, glysoja_017001, glysoja_017011, glysoja_017035, glysoja_017038, glysoja_017062, glysoja_017080, glysoja_017092, glysoja_017096, glysoja_017151,
glysoja_017157, glysoja_017160, glysoja_017179, glysoja_017198, glysoja_017217, glysoja_017264, glysoja_017267, glysoja_017269, glysoja_017276, glysoja_017279, glysoja_017292, glysoja_017294, glysoja_017301, glysoja_017308, glysoja_017322, glysoja_017329, glysoja_017336, glysoja_017350, glysoja_017352, glysoja_017361, glysoja_017362, glysoja_017380, glysoja_017400, glysoja_017401, glysoja_017416,
glysoja_017434, glysoja_017437, glysoja_017442, glysoja_017448, glysoja_017486, glysoja_017488, glysoja_017498, glysoja_017504, glysoja_017540, glysoja_017550, glysoja_017579, glysoja_017581, glysoja_017590, glysoja_017594, glysoja_017650, glysoja_017652, glysoja_017659, glysoja_017677, glysoja_017691, glysoja_017692, glysoja_017695, glysoja_017701, glysoja_017707, glysoja_017717, glysoja_017718
